D-ribose degradation in Vagococcus carniphilus

Class: Carbohydrate metabolism. Proteins placed by automatic annotation (unreviewed entries).

Sub-pathway: D-ribose 5-phosphate from beta-D-ribopyranose
Step 1 of 2: D-ribose pyranase (EC 5.4.99.62). Genes: rbsD (CBF28_04240, A0A430B751)
  beta-D-ribopyranose = beta-D-ribofuranose [RHEA:25432]
Step 2 of 2: ribokinase (EC 2.7.1.15). Genes: rbsK (CBF28_04235, A0A430B750)
  D-ribose + ATP = D-ribose 5-phosphate + ADP + H(+) [RHEA:13697]
